A KEGG organism pathway
Organism: Pantoea anthophila (Prokaryotes > Bacteria > Enterobacteria > Pantoea)
The steps and any description are KEGG's general ones. This genome's genes are matched to them by orthology.
Only part of this genome's gene assignments is listed here.

[Reaction sequence 1]
1. L-Glutamine => Carbamoyl phosphate. 2 ATP + L-Glutamine + HCO3- + H2O <=> 2 ADP + Orthophosphate + L-Glutamate + Carbamoyl phosphate (R00575, EC 6.3.5.5). Catalysed by carbamoyl-phosphate synthase large subunit: carB (OJ965_17900); carbamoyl-phosphate synthase small subunit: carA (OJ965_17905).
2. Carbamoyl phosphate => N-Carbamoyl-L-aspartate. Carbamoyl phosphate + L-Aspartate <=> Orthophosphate + N-Carbamoyl-L-aspartate (R01397, EC 2.1.3.2). Catalysed by aspartate carbamoyltransferase catalytic subunit: pyrB (OJ965_18610); aspartate carbamoyltransferase regulatory subunit: pyrI (OJ965_18615).
3. N-Carbamoyl-L-aspartate <=> (S)-Dihydroorotate. (S)-Dihydroorotate + H2O <=> N-Carbamoyl-L-aspartate (R01993, EC 3.5.2.3). Catalysed by dihydroorotase: OJ965_05345, pyrC (OJ965_14040).
4. (S)-Dihydroorotate <=> Orotate. (S)-Dihydroorotate + Quinone <=> Orotate + Hydroquinone (R01868, EC 1.3.5.2). Catalysed by dihydroorotate dehydrogenase: pyrD (OJ965_14535).
5. Orotate + 5-Phospho-alpha-D-ribose 1-diphosphate <=> Orotidine 5'-phosphate. Orotidine 5'-phosphate + Diphosphate <=> Orotate + 5-Phospho-alpha-D-ribose 1-diphosphate (R01870, EC 2.4.2.10). Catalysed by orotate phosphoribosyltransferase: pyrE (OJ965_03115).
6. Orotidine 5'-phosphate => UMP. Orotidine 5'-phosphate <=> UMP + CO2 (R00965, EC 4.1.1.23). Catalysed by orotidine-5'-phosphate decarboxylase: pyrF (OJ965_11145).

[Reaction sequence 2]
1. UDP => dUDP. dUDP + Thioredoxin disulfide + H2O <=> Thioredoxin + UDP (R02018, EC 1.17.4.1). Catalysed by ribonucleoside-diphosphate reductase alpha chain: nrdE (OJ965_06955), nrdA (OJ965_08500); ribonucleoside-diphosphate reductase beta chain: nrdF (OJ965_06950), nrdB (OJ965_08495).
2. dUDP <=> dUTP. ATP + dUDP <=> ADP + dUTP (R02331, EC 2.7.4.6). Catalysed by nucleoside-diphosphate kinase: ndk (OJ965_07365).
3. dUTP => dUMP. dUTP + H2O <=> dUMP + Diphosphate (R02100, EC 3.6.1.23). Catalysed by dUTP diphosphatase: dut (OJ965_03125).
4. dUMP => dTMP. dUMP + 5,10-Methylenetetrahydrofolate <=> Dihydrofolate + dTMP (R02101, EC 2.1.1.45). Catalysed by thymidylate synthase: thyA (OJ965_06360).
5. dTMP => dTDP. ATP + dTMP <=> ADP + dTDP (R02094, EC 2.7.4.9). Catalysed by dTMP kinase: tmk (OJ965_13870).
6. dTDP <=> dTTP. ATP + dTDP <=> ADP + dTTP (R02093, EC 2.7.4.6). Catalysed by nucleoside-diphosphate kinase: ndk.

[Reaction sequence 3]
1. UMP <=> UDP. ATP + UMP <=> ADP + UDP (R00158, EC 2.7.4.22). Catalysed by uridylate kinase: pyrH (OJ965_17315).
2. UDP <=> UTP. ATP + UDP <=> ADP + UTP (R00156, EC 2.7.4.6). Catalysed by nucleoside-diphosphate kinase: ndk.
3. UTP => CTP. ATP + UTP + Ammonia <=> ADP + Orthophosphate + CTP (R00571, EC 6.3.4.2). Catalysed by CTP synthase: pyrG (OJ965_06560). Alternatively: ATP + UTP + L-Glutamine + H2O <=> ADP + Orthophosphate + CTP + L-Glutamate (R00573, EC 6.3.4.2). Catalysed by CTP synthase: pyrG.
4. CTP <=> CDP. ATP + CDP <=> ADP + CTP (R00570, EC 2.7.4.6). Catalysed by nucleoside-diphosphate kinase: ndk.

[Reaction sequence 4]
1. Uracil => (Z)-3-Ureidoacrylate peracid. Uracil + Reduced FMN + Oxygen <=> (Z)-3-Ureidoacrylate peracid + FMN (R09936, EC 1.14.99.46). Catalysed by pyrimidine oxygenase: rutA (OJ965_14340); flavin reductase: rutF (OJ965_14360).
2. (Z)-3-Ureidoacrylate peracid => (Z)-3-Peroxyaminoacrylate. (Z)-3-Ureidoacrylate peracid + H2O <=> (Z)-3-Peroxyaminoacrylate + Carbamate (R09947, EC 3.5.1.110). Catalysed by ureidoacrylate peracid hydrolase: rutB (OJ965_14345).
3. (Z)-3-Peroxyaminoacrylate <=> Aminoacrylate (R09982). Catalysed by aminoacrylate peracid reductase: rutC (OJ965_14350).
4. Aminoacrylate => 3-Oxopropanoate. Aminoacrylate + H2O <=> 3-Oxopropanoate + Ammonia (R09983, EC 3.5.1.-). Catalysed by aminoacrylate hydrolase: rutD (OJ965_14355).
5. 3-Oxopropanoate => 3-Hydroxypropanoate. 3-Hydroxypropanoate + NADP+ <=> 3-Oxopropanoate + NADPH + H+ (R09289, EC 1.1.1.-). Catalysed by 3-hydroxy acid dehydrogenase / malonic semialdehyde reductase: ydfG (OJ965_11675).

[Reaction sequence 5]
1. ADP => dADP. dADP + Thioredoxin disulfide + H2O <=> Thioredoxin + ADP (R02017, EC 1.17.4.1). Catalysed by ribonucleoside-diphosphate reductase alpha chain: nrdE, nrdA; ribonucleoside-diphosphate reductase beta chain: nrdF, nrdB.
2. dADP => dATP. ATP + dADP <=> ADP + dATP (R01137, EC 2.7.4.6). Catalysed by nucleoside-diphosphate kinase: ndk.
3. New starting compound: GDP => dGDP. dGDP + Thioredoxin disulfide + H2O <=> GDP + Thioredoxin (R02019, EC 1.17.4.1). Catalysed by ribonucleoside-diphosphate reductase alpha chain: nrdE, nrdA; ribonucleoside-diphosphate reductase beta chain: nrdF, nrdB.
4. dGDP => dGTP. ATP + dGDP <=> ADP + dGTP (R01857, EC 2.7.4.6). Catalysed by nucleoside-diphosphate kinase: ndk.
5. New starting compound: CDP => dCDP. dCDP + Thioredoxin disulfide + H2O <=> Thioredoxin + CDP (R02024, EC 1.17.4.1). Catalysed by ribonucleoside-diphosphate reductase alpha chain: nrdE, nrdA; ribonucleoside-diphosphate reductase beta chain: nrdF, nrdB.
6. dCDP <=> dCTP. ATP + dCDP <=> ADP + dCTP (R02326, EC 2.7.4.6). Catalysed by nucleoside-diphosphate kinase: ndk.
7. New starting compound: UDP => dUDP. Reaction R02018 (nrdE, nrdA, nrdF, nrdB), as in step 1 of reaction sequence 2.
8. dUDP <=> dUTP. Reaction R02331 (ndk), as in step 2 of reaction sequence 2.

[Further reactions]
Uracil => UMP. UMP + Diphosphate <=> Uracil + 5-Phospho-alpha-D-ribose 1-diphosphate (R00966, EC 2.4.2.9). Catalysed by uracil phosphoribosyltransferase: upp (OJ965_07510).
UMP => Uridine. UMP + H2O <=> Uridine + Orthophosphate (R00963, EC 3.1.3.5, 3.1.3.-). Catalysed by 5'-nucleotidase: OJ965_15760; 5'/3'-nucleotidase: surE (OJ965_06650); pyrimidine 5'-nucleotidase: yjjG (OJ965_18125); 5'-nucleotidase / UDP-sugar diphosphatase: ushA (OJ965_16210).
Uridine => UMP. ATP + Uridine <=> ADP + UMP (R00964, EC 2.7.1.48). Catalysed by uridine kinase: udk (OJ965_09000).
UMP => Uracil. UMP + H2O <=> Uracil + D-Ribose 5-phosphate (R12955, EC 3.2.2.10). Catalysed by pyrimidine/purine-5'-nucleotide nucleosidase: ppnN (OJ965_06475).
Uridine => UMP. UTP + Uridine <=> UDP + UMP (R00967). Catalysed by uridine kinase: udk.
Uridine => UMP. GTP + Uridine <=> GDP + UMP (R00968, EC 2.7.1.48). Catalysed by uridine kinase: udk.
Uridine => UMP. ITP + Uridine <=> IDP + UMP (R00970). Catalysed by uridine kinase: udk.
Uridine <=> Uracil. Uridine + Orthophosphate <=> Uracil + alpha-D-Ribose 1-phosphate (R01876, EC 2.4.2.2, 2.4.2.3). Catalysed by uridine phosphorylase: udp (OJ965_19980); purine/pyrimidine-nucleoside phosphorylase: ppnP (OJ965_16690).
Uridine => UMP. dGTP + Uridine <=> dGDP + UMP (R01880). Catalysed by uridine kinase: udk.
Uridine => UMP. dTTP + Uridine <=> dTDP + UMP (R02097). Catalysed by uridine kinase: udk.
Uridine => UMP. dCTP + Uridine <=> dCDP + UMP (R02327). Catalysed by uridine kinase: udk.
Uridine => UMP. dUTP + Uridine <=> dUDP + UMP (R02332). Catalysed by uridine kinase: udk.
dUMP => dUDP. ATP + dUMP <=> ADP + dUDP (R02098, EC 2.7.4.9). Catalysed by dTMP kinase: tmk.
dUMP => Deoxyuridine. dUMP + H2O <=> Deoxyuridine + Orthophosphate (R02102, EC 3.1.3.5, 3.1.3.89, 3.1.3.-). Catalysed by 5'-nucleotidase: OJ965_15760; 5'/3'-nucleotidase: surE; 5'-deoxynucleotidase: yfbR (OJ965_08390); pyrimidine 5'-nucleotidase: yjjG; 5'-nucleotidase / UDP-sugar diphosphatase: ushA.
Deoxyuridine => dUMP. ATP + Deoxyuridine <=> ADP + dUMP (R02099, EC 2.7.1.21). Catalysed by thymidine kinase: tdk (OJ965_10925).
Deoxyuridine <=> Uracil. Deoxyuridine + Orthophosphate <=> Uracil + 2-Deoxy-D-ribose 1-phosphate (R02484, EC 2.4.2.3, 2.4.2.4). Catalysed by uridine phosphorylase: udp; thymidine phosphorylase: deoA (OJ965_05890).
dTMP => Thymidine. dTMP + H2O <=> Thymidine + Orthophosphate (R01569, EC 3.1.3.5, 3.1.3.89, 3.1.3.-). Catalysed by 5'-nucleotidase: OJ965_15760; 5'/3'-nucleotidase: surE; 5'-deoxynucleotidase: yfbR; pyrimidine 5'-nucleotidase: yjjG; 5'-nucleotidase / UDP-sugar diphosphatase: ushA.
Thymidine => dTMP. ATP + Thymidine <=> ADP + dTMP (R01567, EC 2.7.1.21). Catalysed by thymidine kinase: tdk.
dTMP => Thymine. dTMP + H2O <=> Thymine + 2-Deoxy-D-ribose 1-phosphate (R12956, EC 3.2.2.10). Catalysed by pyrimidine/purine-5'-nucleotide nucleosidase: ppnN.
Thymidine <=> Thymine + 2-Deoxy-D-ribose 1-phosphate. Thymidine + Orthophosphate <=> Thymine + 2-Deoxy-D-ribose 1-phosphate (R01570, EC 2.4.2.2, 2.4.2.4). Catalysed by thymidine phosphorylase: deoA; purine/pyrimidine-nucleoside phosphorylase: ppnP.
dTTP => dTMP. dTTP + H2O <=> dTMP + Diphosphate (R11323, EC 3.6.1.9). Catalysed by nucleoside triphosphate diphosphatase: mazG (OJ965_06555).
Ureidoacrylate => Aminoacrylate + Carbamate. Ureidoacrylate + H2O <=> Aminoacrylate + Carbamate (R09980, EC 3.5.1.110). Catalysed by ureidoacrylate peracid hydrolase: rutB.
UTP => UMP. UTP + H2O <=> UMP + Diphosphate (R00662, EC 3.6.1.9). Catalysed by nucleoside triphosphate diphosphatase: mazG.
UTP => dUTP. UTP + Formate <=> dUTP + CO2 + H2O (R11635, EC 1.1.98.6). Catalysed by ribonucleoside-triphosphate reductase (formate): nrdD (OJ965_18650).
CTP => CMP. CTP + H2O <=> CMP + Diphosphate (R00515, EC 3.6.1.9). Catalysed by nucleoside triphosphate diphosphatase: mazG.
CMP => Cytosine. CMP + H2O <=> Cytosine + D-Ribose 5-phosphate (R00510, EC 3.2.2.10). Catalysed by pyrimidine/purine-5'-nucleotide nucleosidase: ppnN.
Cytosine => Uracil. Cytosine + H2O <=> Uracil + Ammonia (R00974, EC 3.5.4.1). Catalysed by cytosine/creatinine deaminase: OJ965_04470.
Cytosine <=> Cytidine. Cytidine + Orthophosphate <=> Cytosine + alpha-D-Ribose 1-phosphate (R02296, EC 2.4.2.2). Catalysed by purine/pyrimidine-nucleoside phosphorylase: ppnP.
Cytidine => CMP. ATP + Cytidine <=> ADP + CMP (R00513, EC 2.7.1.48). Catalysed by uridine kinase: udk.
CMP => Cytidine. CMP + H2O <=> Cytidine + Orthophosphate (R00511, EC 3.1.3.5, 3.1.3.-). Catalysed by 5'-nucleotidase: OJ965_15760; 5'/3'-nucleotidase: surE; pyrimidine 5'-nucleotidase: yjjG; 5'-nucleotidase / UDP-sugar diphosphatase: ushA.
Cytidine => CMP. UTP + Cytidine <=> UDP + CMP (R00516). Catalysed by uridine kinase: udk.
CMP <=> CDP. ATP + CMP <=> ADP + CDP (R00512, EC 2.7.4.25). Catalysed by CMP/dCMP kinase: cmk (OJ965_14685).
dCMP => Deoxycytidine. dCMP + H2O <=> Deoxycytidine + Orthophosphate (R01664, EC 3.1.3.5, 3.1.3.89, 3.1.3.-). Catalysed by 5'-nucleotidase: OJ965_15760; 5'/3'-nucleotidase: surE; 5'-deoxynucleotidase: yfbR; pyrimidine 5'-nucleotidase: yjjG; 5'-nucleotidase / UDP-sugar diphosphatase: ushA.
dCMP <=> dCDP. ATP + dCMP <=> ADP + dCDP (R01665, EC 2.7.4.25). Catalysed by CMP/dCMP kinase: cmk.
2'-Deoxy-5-hydroxymethylcytidine-5'-diphosphate => 2'-Deoxy-5-hydroxymethylcytidine-5'-triphosphate. 2'-Deoxy-5-hydroxymethylcytidine-5'-diphosphate + ATP <=> 2'-Deoxy-5-hydroxymethylcytidine-5'-triphosphate + ADP (R00139, EC 2.7.4.6). Catalysed by nucleoside-diphosphate kinase: ndk.
Deoxycytidine => Deoxyuridine. Deoxycytidine + H2O <=> Deoxyuridine + Ammonia (R02485, EC 3.5.4.5). Catalysed by cytidine deaminase: cdd (OJ965_08840).
dCTP => dUTP. dCTP + H2O <=> dUTP + Ammonia (R02325, EC 3.5.4.13). Catalysed by dCTP deaminase: dcd (OJ965_09005).
Cytidine => CMP. GTP + Cytidine <=> GDP + CMP (R00517, EC 2.7.1.48). Catalysed by uridine kinase: udk.
Cytidine => CMP. dATP + Cytidine <=> dADP + CMP (R01548). Catalysed by uridine kinase: udk.
Cytidine => Uridine. Cytidine + H2O <=> Uridine + Ammonia (R01878, EC 3.5.4.5). Catalysed by cytidine deaminase: cdd.
Cytidine => CMP. dGTP + Cytidine <=> dGDP + CMP (R02091). Catalysed by uridine kinase: udk.
Cytidine => CMP. dCTP + Cytidine <=> dCDP + CMP (R02371). Catalysed by uridine kinase: udk.
Cytidine => CMP. dUTP + Cytidine <=> dUDP + CMP (R02372). Catalysed by uridine kinase: udk.
CTP => dCTP. CTP + Formate <=> dCTP + CO2 + H2O (R11636, EC 1.1.98.6). Catalysed by ribonucleoside-triphosphate reductase (formate): nrdD.
5-Methylcytosine => Thymine. 5-Methylcytosine + H2O <=> Thymine + Ammonia (R01411, EC 3.5.4.1). Catalysed by cytosine/creatinine deaminase: OJ965_04470.
2',3'-Cyclic UMP => 3'-UMP. 2',3'-Cyclic UMP + H2O <=> 3'-UMP (R03538, EC 3.1.4.16). Catalysed by 2',3'-cyclic-nucleotide 2'-phosphodiesterase / 3'-nucleotidase: OJ965_05235.
3'-UMP => Uridine. 3'-UMP + H2O <=> Uridine + Orthophosphate (R01877, EC 3.1.3.6). Catalysed by 2',3'-cyclic-nucleotide 2'-phosphodiesterase / 3'-nucleotidase: OJ965_05235; 5'/3'-nucleotidase: surE.
2',3'-Cyclic CMP => 3'-CMP. 2',3'-Cyclic CMP + H2O <=> 3'-CMP (R03929, EC 3.1.4.16). Catalysed by 2',3'-cyclic-nucleotide 2'-phosphodiesterase / 3'-nucleotidase: OJ965_05235.
3'-CMP => Cytidine. 3'-CMP + H2O <=> Cytidine + Orthophosphate (R02370, EC 3.1.3.6). Catalysed by 2',3'-cyclic-nucleotide 2'-phosphodiesterase / 3'-nucleotidase: OJ965_05235; 5'/3'-nucleotidase: surE.

The pathway described above: Pyrimidine metabolism - Pantoea anthophila
KEGG pathway pano00240
Class: Metabolism > Nucleotide metabolism

[Modules complete in this genome]
De novo pyrimidine biosynthesis, glutamine (+ PRPP) => UMP (M00051)
Pyrimidine ribonucleotide biosynthesis, UMP => UDP/UTP,CDP/CTP (M00052)
Deoxyribonucleotide biosynthesis, ADP/GDP/CDP/UDP => dATP/dGTP/dCTP/dUTP (M00053)
Pyrimidine deoxyribonucleotide biosynthesis, UDP => dTTP (M00938)
Pyrimidine degradation, uracil => 3-hydroxypropanoate (M00939)
